GMP biosynthesis in Methyloversatilis universalis FAM5

Class: Purine metabolism. Proteins placed by automatic annotation (unreviewed entries).

Sub-pathway: GMP from XMP (L-Gln route)
Step 1 of 1: GMP synthase (glutamine-hydrolyzing) (EC 6.3.5.2). Genes: guaA (METUNv1_00413, F5R8D7)
  XMP + L-glutamine + ATP + H2O = GMP + L-glutamate + AMP + diphosphate + 2 H(+) [RHEA:11680]
